Assembly of the 9+0 primary cilium

Organism: Saccharomyces cerevisiae
Source: Reactome R-SCE-9975921

Inferred computationally, by protein orthology, from the curated human pathway; names of forms and residue numbers follow that pathway's proteins.

Parent pathway: Cilium Assembly
Contains the pathways:
- Anchoring of the basal body to the plasma membrane
- Cargo trafficking to the periciliary membrane

References, PMID: 23351793, 19602418, 20395968, 23945166, 24296415, 25047619, 22389062, 22118932

Participating genes (sub-pathways included) (5): ARF1, ARF2, GEA2, SEC2, YPT32